MapMan bin: RNA biosynthesis > transcriptional regulation > C2C2 transcription factor superfamily > transcription factor (YABBY)
Species: Trifolium pratense
Database: MapMan bin assignment (PLAZA 5.0)
Identifier: 15.5.1.4
Parent bin: RNA biosynthesis > transcriptional regulation > C2C2 transcription factor superfamily

Genes assigned to this bin (7):
TPR.G4969, TPR.G38485, TPR.G4635, TPR.G21090, TPR.G26495, TPR.G4209, TPR.G37676
